MapMan bin: DNA damage response > homologous recombination repair (HR) > single-strand annealing (SSA) pathway > protein factor (RAD51D)
Species: Eragrostis curvula
Database: MapMan bin assignment (PLAZA 5.0)
Identifier: 14.3.8.2
Parent bin: DNA damage response > homologous recombination repair (HR) > single-strand annealing (SSA) pathway

Genes assigned to this bin (1):
- EJB05_44277
